# Biotin metabolism - Kaistella haifensis
KEGG pathway khi00780
Organism: Kaistella haifensis (Prokaryotes > Bacteria > Bacteroidota > Kaistella)
Derived from the reference map by orthology, which does not show that the pathway is active here.
Class: Metabolism > Metabolism of cofactors and vitamins

Biotin (vitamin H or vitamin B7) is the essential cofactor of biotin-dependent carboxylases, such as pyruvate carboxylase and acetyl-CoA carboxylase. Mammals cannot synthesize biotin, while in bacteria, fungi, and plants it is synthesized from pimelate thioester through different pathways. In E. coli and many organisms, pimelate thioester is derived from malonyl-ACP. The pathway starts with the methylation to malonyl-ACP methyl ester, followed by the fatty acid chain elongation cycle to form pimeloyl-ACP methyl ester, which is then demethylated to form pimeloyl-ACP. Pimeloyl-ACP is converted to biotin through the final four steps in the biotin bicyclic ring assembly, which are conserved among biotin-producing organisms. In B. subtilis, biotin is derived from pimeloyl-ACP formed by oxidative cleavage of long-chain acyl-ACPs. Some bacteria synthesize biotin from pimeloyl-CoA derived from pimelate. Biotin is covalently attached to biotin-dependent carboxylase by biotin protein ligase, also known as holocarboxylase synthase in mammals, to form an active holocarboxylase. After degradation of the biotinylated carboxylase into biocytin, it is further degraded by biotinidase to release free biotin, which is recycled in holocarboxylase synthesis. Biotin is catabolized by beta-oxidation of the valeric acid side chain or oxidation of sulfur in the heterocyclic ring.

Reactions
* 3-Ketoglutaryl-[acp] methyl ester => 3-Hydroxyglutaryl-[acp] methyl ester. 3-Ketoglutaryl-[acp] methyl ester + NADPH + H+ <=> 3-Hydroxyglutaryl-[acp] methyl ester + NADP+ (R10116, EC 1.1.1.100). Catalysed by 3-oxoacyl-[acyl-carrier protein] reductase: fabG (EG338_03560).
* Enoylglutaryl-[acp] methyl ester => Glutaryl-[acp] methyl ester. Enoylglutaryl-[acp] methyl ester + NADPH + H+ <=> Glutaryl-[acp] methyl ester + NADP+ (R10118, EC 1.3.1.10). Catalysed by enoyl-[acyl-carrier protein] reductase I: EG338_02700, EG338_07700.
* 3-Ketopimeloyl-[acp] methyl ester => 3-Hydroxypimeloyl-[acp] methyl ester. 3-Ketopimeloyl-[acp] methyl ester + NADPH + H+ <=> 3-Hydroxypimeloyl-[acp] methyl ester + NADP+ (R10120, EC 1.1.1.100). Catalysed by 3-oxoacyl-[acyl-carrier protein] reductase: fabG.
* Enoylpimeloyl-[acp] methyl ester => Pimeloyl-[acyl-carrier protein] methyl ester. Enoylpimeloyl-[acp] methyl ester + NADPH + H+ <=> Pimeloyl-[acyl-carrier protein] methyl ester + NADP+ (R10122, EC 1.3.1.10). Catalysed by enoyl-[acyl-carrier protein] reductase I: EG338_02700, EG338_07700.
* Biotin => Biotinyl-5'-AMP. ATP + Biotin <=> Diphosphate + Biotinyl-5'-AMP (R01074, EC 6.3.4.15). Catalysed by BirA family transcriptional regulator, biotin operon repressor / biotin---[acetyl-CoA-carboxylase] ligase: EG338_02840.
* Biotinyl-5'-AMP => Holo-[carboxylase]. Biotinyl-5'-AMP + Apo-[carboxylase] <=> AMP + Holo-[carboxylase] (R05145, EC 6.3.4.15). Catalysed by BirA family transcriptional regulator, biotin operon repressor / biotin---[acetyl-CoA-carboxylase] ligase: EG338_02840.
